Quorum sensing - Mannheimia haemolytica USDA-ARS-USMARC-183
KEGG pathway mhq02024
Organism: Mannheimia haemolytica USDA-ARS-USMARC-183 (Prokaryotes > Bacteria > other Gammaproteobacteria > Mannheimia)
Derived from the reference map by orthology, which does not show that the pathway is active here.
Class: Cellular Processes > Cellular community - prokaryotes

Interactions and regulation (reference wiring, genes placed by orthology):
* D650_5840 [luxS] is linked to R-THMF (relation type not given).

Genes:
* D650_5840: S-ribosylhomocysteine lyase [K07173; EC 4.4.1.21]
* D650_3480: RNA chaperone Hfq [K03666]
* D650_21270: anthranilate synthase component I [K01657; EC 4.1.3.27]
* D650_21280: type 1 glutamine amidotransferase [K01658; EC 4.1.3.27]
* D650_10940: 3-deoxy-7-phosphoheptulonate synthase [K01626; EC 2.5.1.54]
* D650_7270: 3-deoxy-7-phosphoheptulonate synthase [K01626; EC 2.5.1.54]
* D650_11490: amino acid ABC transporter [K01999]
* D650_19130: long-chain-fatty-acid--CoA ligase FadD [K01897; EC 6.2.1.3]
* D650_7370: long-chain fatty acid--CoA ligase [K01897; EC 6.2.1.3]
* D650_24920: cAMP-activated global transcriptional regulator CRP [K10914]
* ribD (D650_19520): riboflavin biosynthesis protein RibD [K11752; EC 3.5.4.26, 1.1.1.193]
* D650_3220: EamA-like transporter family protein [K09936]
* D650_22870: oligopeptide ABC transporter substrate-binding protein OppA [K15580]
* D650_6480: oligopeptide ABC transporter permease OppB [K15581]
* D650_6470: oligopeptide ABC transporter permease OppC [K15582]
* oppD (D650_18530): oligopeptide ABC transporter ATP-binding protein OppD [K15583]
* D650_6460: ABC transporter ATP-binding protein [K10823, K15583]
* D650_18520: oligopeptide ABC transporter ATP-binding protein OppF [K10823]
* D650_23470: ABC transporter substrate-binding protein [K02035]
* D650_8610: peptide ABC transporter substrate-binding protein [K02035]
* D650_18990: ABC transporter permease [K02033]
* D650_23480: ABC transporter permease [K02033]
* D650_19000: ABC transporter [K02031]
* D650_23490: ABC transporter permease [K02034]
* D650_23500: ABC transporter ATP-binding protein [K02031]
* D650_19010: ABC transporter ATP-binding protein [K02032]
* D650_1940: membrane protein insertase YidC [K03217]
* D650_2090: preprotein translocase subunit SecE [K03073]
* D650_17170: preprotein translocase subunit SecG [K03075]
* D650_25950: preprotein translocase subunit SecY [K03076]
* D650_20480: preprotein translocase subunit YajC [K03210]
* D650_9460: preprotein translocase subunit SecA [K03070; EC 7.4.2.8]
* D650_6610: signal recognition particle-docking protein FtsY [K03110]
* D650_4330: protein-export chaperone SecB [K03071]
* D650_26480: signal recognition particle protein [K03106; EC 3.6.5.4]
